A KEGG organism pathway
Organism: Vibrio metoecus (Prokaryotes > Bacteria > other Gammaproteobacteria > Vibrio)
Projected from a reference pathway through KEGG orthologs, so not all of it need apply to this organism.

Reaction sequence 1
1. L-Lysine => N6-Hydroxy-L-lysine. L-Lysine + Oxygen + NADPH + H+ <=> N6-Hydroxy-L-lysine + NADP+ + H2O (R00448, EC 1.14.13.59). Catalysed by lysine N6-hydroxylase: QYQ96_04685.
2. N6-Hydroxy-L-lysine => N6-Acetyl-N6-hydroxy-L-lysine. Acetyl-CoA + N6-Hydroxy-L-lysine <=> CoA + N6-Acetyl-N6-hydroxy-L-lysine (R03168, EC 2.3.1.102). Catalysed by acetyl CoA:N6-hydroxylysine acetyl transferase: QYQ96_04695.
3. N6-Acetyl-N6-hydroxy-L-lysine + Citrate => N2-Citryl-N6-acetyl-N6-hydroxy-L-lysine. Citrate + N6-Acetyl-N6-hydroxy-L-lysine + ATP <=> N2-Citryl-N6-acetyl-N6-hydroxy-L-lysine + AMP + Diphosphate (R10090, EC 6.3.2.38). Catalysed by N2-citryl-N6-acetyl-N6-hydroxylysine synthase: QYQ96_04700.
4. N2-Citryl-N6-acetyl-N6-hydroxy-L-lysine => Aerobactin. N2-Citryl-N6-acetyl-N6-hydroxy-L-lysine + N6-Acetyl-N6-hydroxy-L-lysine + ATP <=> Aerobactin + AMP + Diphosphate (R10091, EC 6.3.2.39). Catalysed by aerobactin synthase: QYQ96_04690.

Further reactions
Links L-Aspartate 4-semialdehyde and L-2,4-Diaminobutanoate. L-Glutamate + L-Aspartate 4-semialdehyde <=> 2-Oxoglutarate + L-2,4-Diaminobutanoate (R06977, EC 2.6.1.76). Catalysed by diaminobutyrate-2-oxoglutarate transaminase: QYQ96_06070, ectB (QYQ96_16480).

The pathway described above: Biosynthesis of various siderophores - Vibrio metoecus
KEGG pathway vmt00975
Class: Metabolism > Biosynthesis of other secondary metabolites

Modules complete in this genome
Aerobactin biosynthesis, lysine => aerobactin (M00918)
